Vancomycin resistance - Corynebacterium ihumii
KEGG pathway cihu01502
Organism: Corynebacterium ihumii (Prokaryotes > Bacteria > Actinomycetota > Corynebacterium)
Genes are placed on KEGG's reference pathway by orthology. The organism may not use every step.
Class: Human Diseases > Drug resistance: antimicrobial

Vancomycin (VCM) is a glycopeptide antibiotic agent that inhibits the synthesis of peptidolgycan in the production of bacterial cell walls. It is active in most Gram-positive bacteria and acts by binding to the D-Ala-D-Ala C-terminus of pentapeptide, thus blocking the addition of subunits to the peptidoglycan backbone. The resistance to VCM was first described among enterococci in the late 1980s in Europe. Subsequently, vancomycin-resistant enteococci (VRE) have been observed in many countries. The genes encoding resistance are carried on plasmids that can tranfer themselves from cell to cell and on tranponsons that can jump from plamids to the chromosome. Up to now, at least six resistance operon types are characterized, namely VanA, VanB, VanC, VanD, VanE and VanG. The VanA and VanB operons are detected on plasmids or in the chromosome, whereas the rest are found in the chromosome. In addition, Streptomyces, which is non-pathogenic, non-glycopeptide-producing actinomycete, also shows high-level resistance to VCM. In Streptomyces, novel genes (vanK and vanJ) are characterized with no counterparts found in the resistance clusters of pathogenic bacteria. The expression of vancomycin resistance pathway is induced by the VanS-VanR two component system, and D-Ala-D-Lac or D-Ala-D-Ser dipsipeptides are formed in place of D-Ala-D-Ala dipeptide. Thus, VCM cannot bind to pentadepsipeptide[D-Lac] or pentadepsipeptide[D-Ser]. The D-Ala-D-Lac variation shows high levels of resistance to VCM, especially in VanA type, wheras the D-Ala-D-Ser variation shows low levels of resistance. The modified pepidoglycan can interact with cross-linking enzymes (PBPs), thus cell wall is successfully formed.

## Genes
ddl (CIHUM_05110): D-alanine--D-alanine ligase [K01921; EC 6.3.2.4]
alr (CIHUM_02150): Alanine racemase [K01775; EC 5.1.1.1]
murF (CIHUM_07450): UDP-N-acetylmuramoyl-tripeptide--D-alanyl-D-alanine ligase [K01929; EC 6.3.2.10]
mraY (CIHUM_07445): Phospho-N-acetylmuramoyl-pentapeptide-transferase [K01000; EC 2.7.8.13]
murG (CIHUM_07430): UDP-N-acetylglucosamine--N-acetylmuramyl-(pentapeptide) pyrophosphoryl-undecaprenol N-acetylglucosamine transferase [K02563; EC 2.4.1.227]
